Organism: Setaria italica
Source: MapMan bin assignment (PLAZA 5.0)

Genes assigned to this bin (1):
- Seita.1G291100

MapMan bin: Nucleotide metabolism > pyrimidines > de novo biosynthesis > carbamoyl phosphate synthetase heterodimer > small subunit
Identifier: 6.2.1.1.2
Parent bin: Nucleotide metabolism > pyrimidines > de novo biosynthesis > carbamoyl phosphate synthetase heterodimer
